A KEGG organism pathway
Organism: Collimonas pratensis (Prokaryotes > Bacteria > Betaproteobacteria > Collimonas)
Genes are placed on KEGG's reference pathway by orthology. The organism may not use every step.

Reactions:
- L-Glutamate => 2-Oxoglutarate. L-Glutamate + NAD+ + H2O <=> 2-Oxoglutarate + Ammonia + NADH + H+ (R00243, EC 1.4.1.2). Catalysed by glutamate dehydrogenase: CPter91_2572.
- Taurine => 5-L-Glutamyl-taurine. (5-L-Glutamyl)-peptide + Taurine <=> Peptide + 5-L-Glutamyl-taurine (R01687, EC 2.3.2.2). Catalysed by gamma-glutamyltranspeptidase / glutathione hydrolase: ggt (CPter91_1105), CPter91_2234, ggt (CPter91_4762).

The pathway described above: Taurine and hypotaurine metabolism - Collimonas pratensis
KEGG pathway cpra00430
Class: Metabolism > Metabolism of other amino acids
